L-threonine degradation via propanoate pathway in Salinibacillus kushneri

Class: Amino-acid degradation. Proteins placed by automatic annotation (unreviewed entries).

Sub-pathway: propanoate from L-threonine
Step 1 of 4: threonine ammonia-lyase (EC 4.3.1.19). Genes: SAMN05421676_102437 (A0A1I0BFK2)
  L-threonine = 2-oxobutanoate + NH4(+) [RHEA:22108]
